One subsystem of EMBL GEMs Planomicrobium glaciei CGMCC 1 6846, a genome-scale metabolic model of Planomicrobium glaciei CGMCC 1 6846: 3 reactions and 1 gene.
The model file names no subsystems; reactions are grouped by the subsystem or pathway that their identifiers have in BiGG, VMH, KEGG or MetaCyc, so a group may be only a fragment of its pathway.

reaction | equation | compartment | EC | gene rule | PMID
Nitric oxide dioxygenase | NADH + 2 Nitric oxide + 2 O2 => H+ + NAD+ + 2 Nitrate | cytosol | 1.14.12.17 | WP_053165266.1 | -
Nitric oxide dioxygenase | NADPH + 2 Nitric oxide + 2 O2 => H+ + NADP+ + 2 Nitrate | cytosol | 1.14.12.17 | WP_053165266.1 | -
Nitrite Reductase (Menaquinole-8, periplasm) | 3 Menaquinol 8 [cytosol] + 2 H+ [periplasm] + Nitrite [periplasm] => 3 Menaquinone 8 [cytosol] + 2 H2O [periplasm] + Ammonium [periplasm] | several | - | - | -

Subsystem: Nitrogen metabolism